Iamiaceae bacterium SCSIO 58843
===============================

Carbohydrate-active enzymes of this genome, by CAZy family (locus or protein name [GenBank protein]).
Taxonomy ID: 2664374
Lineage: cellular organisms; Bacteria; Bacillati; Actinomycetota; Acidimicrobiia; Acidimicrobiales; Iamiaceae; unclassified Iamiaceae
Glycoside Hydrolases (GH) in 30 proteins; GlycosylTransferases (GT) in 52 proteins; Carbohydrate Esterases (CE) in 4 proteins; Carbohydrate-Binding Modules (CBM) in 7 proteins

GH1
  GH723_07450 [QGG94957.1]
  GH723_04890 [QGG94491.1]
  GH723_07615 [QGG94985.1]
GH2
  GH723_01870 [QGG93951.1]
GH3
  GH723_17355 [QGG96721.1]
GH13
  GH723_15225 (TreS) [QGG96339.1]
  GH723_14265 [QGG96172.1]
  GH723_07620 [QGG94986.1]
  GH723_15025 (TreY) [QGG96303.1]
  GH723_15230 [QGG96340.1]
GH20
  GH723_04015 [QGG94332.1]
GH23
  GH723_05720 [QGG96988.1]
GH36
  GH723_06780 [QGG94836.1]
GH38
  GH723_06270 [QGG94747.1]
GH43
  GH723_03530 [QGG94244.1]
  GH723_07235 [QGG94920.1]
  GH723_04845 [QGG94484.1]
GH65
  GH723_02755 [QGG96943.1]
  GH723_14920 [QGG97141.1]
  GH723_04725 [QGG94462.1]
GH77
  GH723_15220 [QGG96338.1]
GH176
  GH723_10020 [QGG95404.1]
GH178
  GH723_15490 [QGG96388.1]
GHnc
  GH723_09680 [QGG97063.1]
  GH723_13425 [QGG96017.1]
GT1
  GH723_07705 [QGG94999.1]
  GH723_03545 (fragment) [QGG94247.1]
  GH723_03540 (fragment) [QGG94246.1]
GT2
  GH723_12435 [QGG95840.1]
  GH723_09735 [QGG95354.1]
  GH723_05960 [QGG94691.1]
  GH723_12280 [QGG95813.1]
  GH723_12530 [QGG95857.1]
  GH723_14085 [QGG96137.1]
  GH723_13275 [QGG95990.1]
  GH723_07200 [QGG94914.1]
  GH723_15150 [QGG96326.1]
  GH723_12710 [QGG97103.1]
  GH723_13315 [QGG95997.1]
  GH723_13230 [QGG95983.1]
  GH723_09765 [QGG95360.1]
  GH723_12235 [QGG95804.1]
  GH723_10920 [QGG95564.1]
  GH723_12450 [QGG95843.1]
  GH723_13300 [QGG95995.1]
  GH723_10360 [QGG95468.1]
GT2+GTnc
  GH723_12465 [QGG95845.1]
GT4
  GH723_08520 [QGG95138.1]
  GH723_15480 [QGG96386.1]
  GH723_12445 [QGG95842.1]
  GH723_05055 [QGG94522.1]
  GH723_15120 (GlgA) [QGG96321.1]
  GH723_12355 [QGG95827.1]
  GH723_12290 [QGG95815.1]
  GH723_12480 [QGG95848.1]
  GH723_13325 [QGG95999.1]
  GH723_12345 [QGG95825.1]
  GH723_11000 [QGG95579.1]
  GH723_09740 [QGG95355.1]
  GH723_10025 (fragment) [QGG95405.1]
  GH723_13220 [QGG95981.1]
  GH723_00895 [QGG96914.1]
  GH723_12340 [QGG95824.1]
GT20
  GH723_10055 [QGG95410.1]
GT26
  GH723_13225 [QGG95982.1]
GT28
  GH723_10820 [QGG95546.1]
GT35
  GH723_15080 (GlgP) (fragment) [QGG96314.1]
GT51
  GH723_18220 [QGG96878.1]
  GH723_08950 [QGG95213.1]
GT81
  GH723_15875 [QGG96460.1]
GT119
  GH723_10825 (FtsW) [QGG95547.1]
  GH723_11690 (RodA) [QGG95705.1]
  GH723_16910 [QGG96641.1]
GTnc
  GH723_09785 [QGG95364.1]
GTnc+GT4
  GH723_15180 [QGG96332.1]
CE9
  GH723_09525 [QGG95316.1]
CE14
  GH723_06675 [QGG94816.1]
  GH723_06415 (McA) [QGG94771.1]
  GH723_17925 (fragment) [QGG96824.1]
CBM48+GH13
  GH723_15030 (GlgX) [QGG96304.1]
  GH723_15020 (TreZ) [QGG96302.1]
  GH723_15215 (GlgB) [QGG97147.1]
  GH723_02820 (fragment) [QGG94118.1]
  GH723_15190 (GlgX) [QGG96334.1]
CBM50
  GH723_15275 [QGG96348.1]
CBMnc
  GH723_02825 [QGG94119.1]